O-Antigen nucleotide sugar biosynthesis - Microcaecilia unicolor
KEGG pathway muo00541
Organism: Microcaecilia unicolor (Eukaryotes > Animals > Amphibians > Gymnophiona)
Derived from the reference map by orthology, which does not show that the pathway is active here.
Class: Metabolism > Glycan biosynthesis and metabolism

CMP-Neu5Ac/Neu5Gc biosynthesis, animals, UDP-GlcNAc => CMP-Neu5Ac => CMP-Neu5Gc (module M00955, complete in this genome):
1. UDP-N-acetyl-alpha-D-glucosamine => N-Acetyl-D-mannosamine. UDP-N-acetyl-alpha-D-glucosamine + H2O <=> N-Acetyl-D-mannosamine + UDP (R00414, EC 3.2.1.183). Catalysed by bifunctional UDP-N-acetylglucosamine 2-epimerase / N-acetylmannosamine kinase: GNE (115463650).
2. N-Acetyl-D-mannosamine => N-Acetyl-D-mannosamine 6-phosphate. ATP + N-Acetyl-D-mannosamine <=> ADP + N-Acetyl-D-mannosamine 6-phosphate (R02705, EC 2.7.1.60). Catalysed by bifunctional UDP-N-acetylglucosamine 2-epimerase / N-acetylmannosamine kinase: GNE.
3. N-Acetyl-D-mannosamine 6-phosphate <=> N-Acetylneuraminate 9-phosphate. N-Acetylneuraminate 9-phosphate + Orthophosphate <=> N-Acetyl-D-mannosamine 6-phosphate + Phosphoenolpyruvate + H2O (R04435, EC 2.5.1.56, 2.5.1.57). Catalysed by sialic acid synthase: 115459142, 115463653.
4. N-Acetylneuraminate 9-phosphate => N-Acetylneuraminate. N-Acetylneuraminate 9-phosphate + H2O <=> N-Acetylneuraminate + Orthophosphate (R01805, EC 3.1.3.29). Catalysed by N-acylneuraminate-9-phosphatase: NANP (115465044).
5. N-Acetylneuraminate <=> CMP-N-acetylneuraminate. CTP + N-Acetylneuraminate <=> Diphosphate + CMP-N-acetylneuraminate (R01117, EC 2.7.7.43). Catalysed by N-acylneuraminate/3-deoxy-D-glycero-D-galacto-nononate cytidylyltransferase: CMAS (115477146).
6. CMP-N-acetylneuraminate => CMP-N-glycoloylneuraminate. CMP-N-acetylneuraminate + 2 Ferrocytochrome b5 + Oxygen + 2 H+ <=> CMP-N-glycoloylneuraminate + 2 Ferricytochrome b5 + H2O (R01115, EC 1.14.18.2). Catalysed by CMP-N-acetylneuraminate monooxygenase: 115476024.

GDP-L-Fuc biosynthesis, GDP-Man => GDP-L-Fuc (module M01016, complete in this genome):
1. GDP-mannose => GDP-4-dehydro-6-deoxy-D-mannose. GDP-mannose <=> GDP-4-dehydro-6-deoxy-D-mannose + H2O (R00888, EC 4.2.1.47). Catalysed by GDPmannose 4,6-dehydratase: GMDS (115475273).
2. GDP-4-dehydro-6-deoxy-D-mannose => GDP-L-fucose. GDP-L-fucose + NADP+ <=> GDP-4-dehydro-6-deoxy-D-mannose + NADPH + H+ (R05692, EC 1.1.1.271). Catalysed by GDP-L-fucose synthase: GFUS (115480947).

Further reactions:
- UDP-glucose => UDP-glucuronate. UDP-glucose + H2O + 2 NAD+ <=> UDP-glucuronate + 2 NADH + 2 H+ (R00286, EC 1.1.1.22). Catalysed by UDPglucose 6-dehydrogenase: UGDH (115461484), 115476646.
- dTDP-glucose => dTDP-4-oxo-6-deoxy-D-glucose. dTDP-glucose <=> dTDP-4-oxo-6-deoxy-D-glucose + H2O (R06513, EC 4.2.1.46). Catalysed by dTDP-glucose 4,6-dehydratase: TGDS (115469089).
- D-Mannose 6-phosphate => 3-Deoxy-D-glycero-D-galacto-non-2-ulopyranosonate 9-phosphate. Phosphoenolpyruvate + D-Mannose 6-phosphate + H2O <=> 3-Deoxy-D-glycero-D-galacto-non-2-ulopyranosonate 9-phosphate + Orthophosphate (R11439, EC 2.5.1.132). Catalysed by sialic acid synthase: 115459142, 115463653.
- 3-Deoxy-D-glycero-D-galacto-non-2-ulopyranosonate => CMP-3-deoxy-D-glycero-D-galacto-non-2-ulopyranosonate. CTP + 3-Deoxy-D-glycero-D-galacto-non-2-ulopyranosonate <=> Diphosphate + CMP-3-deoxy-D-glycero-D-galacto-non-2-ulopyranosonate (R11441, EC 2.7.7.92). Catalysed by N-acylneuraminate/3-deoxy-D-glycero-D-galacto-nononate cytidylyltransferase: CMAS.
- D-Mannose 1-phosphate <=> GDP-mannose. GTP + D-Mannose 1-phosphate <=> Diphosphate + GDP-mannose (R00885, EC 2.7.7.13). Catalysed by mannose-1-phosphate guanylyltransferase: GMPPB (115471599), GMPPA (115473811).
- Ferrocytochrome b5 + N-Acetylneuraminate => Ferricytochrome b5 + N-Glycoloyl-neuraminate. N-Acetylneuraminate + 2 Ferrocytochrome b5 + Oxygen + 2 H+ <=> N-Glycoloyl-neuraminate + 2 Ferricytochrome b5 + H2O (R01803, EC 1.14.18.2). Catalysed by CMP-N-acetylneuraminate monooxygenase: 115476024.
- N-Glycoloyl-neuraminate <=> CMP-N-glycoloylneuraminate. CTP + N-Glycoloyl-neuraminate <=> Diphosphate + CMP-N-glycoloylneuraminate (R04215, EC 2.7.7.43). Catalysed by N-acylneuraminate/3-deoxy-D-glycero-D-galacto-nononate cytidylyltransferase: CMAS.
- Ferricytochrome b5 => Ferrocytochrome b5. NADH + 2 Ferricytochrome b5 <=> NAD+ + 2 Ferrocytochrome b5 + H+ (R00100, EC 1.6.2.2). Catalysed by cytochrome-b5 reductase: 115465247, 115467293, CYB5R2 (115468863), CYB5R5 (115471792), CYB5R3 (115478128), CYB5R1 (115482104).
- N-Acetylneuraminate => N-Acetyl-D-mannosamine. N-Acetylneuraminate <=> N-Acetyl-D-mannosamine + Pyruvate (R01811, EC 4.1.3.3). Catalysed by N-acetylneuraminate lyase: NPL (115471935).
- D-Glucose 1-phosphate <=> UDP-glucose. UTP + D-Glucose 1-phosphate <=> Diphosphate + UDP-glucose (R00289, EC 2.7.7.9). Catalysed by UTP--glucose-1-phosphate uridylyltransferase: UGP2 (115465584), 115480842.
- N-Acetyl-alpha-D-glucosamine 1-phosphate => UDP-N-acetyl-alpha-D-glucosamine. UTP + N-Acetyl-alpha-D-glucosamine 1-phosphate <=> Diphosphate + UDP-N-acetyl-alpha-D-glucosamine (R00416, EC 2.7.7.23). Catalysed by UDP-N-acetylglucosamine/UDP-N-acetylgalactosamine diphosphorylase: UAP1 (115472654), UAP1L1 (115472695).

Modules complete in this genome:
- CMP-Neu5Ac/Neu5Gc biosynthesis, animals, UDP-GlcNAc => CMP-Neu5Ac => CMP-Neu5Gc (M00955)
- GDP-L-Fuc biosynthesis, GDP-Man => GDP-L-Fuc (M01016)
